One subsystem of EMBL GEMs Thermoflexibacter ruber GEY DSM 9560, a genome-scale metabolic model of Thermoflexibacter ruber GEY DSM 9560: 114 reactions and 37 genes.
The model file names no subsystems; reactions are grouped by the subsystem or pathway that their identifiers have in BiGG, VMH, KEGG or MetaCyc, so a group may be only a fragment of its pathway.

- Acetoacetyl-ACP + H+ + NADPH <=> (3R)-3-Hydroxyacyl-[acyl-carrier protein] + NADP+ in the cytosol. 3-oxoacyl-[acyl-carrier-protein] reductase (n-C4:0) (EC 1.1.1.100), encoded by WP_091548448.1 or WP_091549248.1.
- (3R)-3-Hydroxyacyl-[acyl-carrier protein] => But-2-enoyl-[acyl-carrier protein] + H2O in the cytosol. 3-hydroxyacyl-[acyl-carrier-protein] dehydratase (n-C4:0) (EC 4.2.1.58), no gene assigned.
- But-2-enoyl-[acyl-carrier protein] + H+ + NADH => Butyryl-ACP (n-C4:0ACP) + NAD+ in the cytosol. Enoyl-[acyl-carrier-protein] reductase (NADH) (n-C4:0) (EC 2.3.1.-), encoded by WP_091540926.1.
- Butyryl-ACP (n-C4:0ACP) + H+ + Malonyl-[acyl-carrier protein] => 3-Oxohexanoyl-[acyl-carrier protein] + Acyl carrier protein + CO2 in the cytosol. 3-oxoacyl-[acyl-carrier-protein] synthase (n-C6:0) (EC 2.3.1.86), encoded by WP_091543928.1 or WP_091549139.1.
- 3-Oxohexanoyl-[acyl-carrier protein] + H+ + NADPH <=> (R)-3-Hydroxyhexanoyl-[acyl-carrier protein] + NADP+ in the cytosol. 3-oxoacyl-[acyl-carrier-protein] reductase (n-C6:0) (EC 2.3.1.86), encoded by WP_091548448.1 or WP_091549248.1.
- (R)-3-Hydroxyhexanoyl-[acyl-carrier protein] => H2O + Trans-Hex-2-enoyl-[acyl-carrier protein] in the cytosol. 3-hydroxyacyl-[acyl-carrier-protein] dehydratase (n-C6:0) (EC 4.2.1.59), no gene assigned.
- H+ + NADH + Trans-Hex-2-enoyl-[acyl-carrier protein] => Hexanoyl-ACP (n-C6:0ACP) + NAD+ in the cytosol. Enoyl-[acyl-carrier-protein] reductase (NADH) (n-C6:0) (EC 2.3.1.-), encoded by WP_091540926.1.
- H+ + Hexanoyl-ACP (n-C6:0ACP) + Malonyl-[acyl-carrier protein] => 3-Oxooctanoyl-[acyl-carrier protein] + Acyl carrier protein + CO2 in the cytosol. 3-oxoacyl-[acyl-carrier-protein] synthase (n-C8:0) (EC 2.3.1.86), encoded by WP_091543928.1 or WP_091549139.1.
- 3-Oxooctanoyl-[acyl-carrier protein] + H+ + NADPH <=> (R)-3-Hydroxyoctanoyl-[acyl-carrier protein] + NADP+ in the cytosol. 3-oxoacyl-[acyl-carrier-protein] reductase (n-C8:0) (EC 2.3.1.86), encoded by WP_091548448.1 or WP_091549248.1.
- (R)-3-Hydroxyoctanoyl-[acyl-carrier protein] => H2O + Trans-Oct-2-enoyl-[acyl-carrier protein] in the cytosol. 3-hydroxyacyl-[acyl-carrier-protein] dehydratase (n-C8:0) (EC 4.2.1.59), no gene assigned.
- H+ + NADH + Trans-Oct-2-enoyl-[acyl-carrier protein] => NAD+ + Octanoyl-ACP (n-C8:0ACP) in the cytosol. Enoyl-[acyl-carrier-protein] reductase (NADH) (n-C8:0) (EC 2.3.1.-), encoded by WP_091540926.1.
- H+ + Malonyl-[acyl-carrier protein] + Octanoyl-ACP (n-C8:0ACP) => 3-Oxodecanoyl-[acyl-carrier protein] + Acyl carrier protein + CO2 in the cytosol. 3-oxoacyl-[acyl-carrier-protein] synthase (n-C10:0) (EC 2.3.1.86), encoded by WP_091543928.1 or WP_091549139.1.
- 3-Oxodecanoyl-[acyl-carrier protein] + H+ + NADPH <=> (R)-3-Hydroxydecanoyl-[acyl-carrier protein] + NADP+ in the cytosol. 3-oxoacyl-[acyl-carrier-protein] reductase (n-C10:0) (EC 2.3.1.86), encoded by WP_091548448.1 or WP_091549248.1.
- (R)-3-Hydroxydecanoyl-[acyl-carrier protein] => H2O + Trans-Dec-2-enoyl-[acyl-carrier protein] in the cytosol. 3-hydroxyacyl-[acyl-carrier-protein] dehydratase (n-C10:0) (EC 4.2.1.59), no gene assigned.
- H+ + NADH + Trans-Dec-2-enoyl-[acyl-carrier protein] => Decanoyl-ACP (n-C10:0ACP) + NAD+ in the cytosol. Enoyl-[acyl-carrier-protein] reductase (NADH) (n-C10:0) (EC 2.3.1.-), encoded by WP_091540926.1.
- Decanoyl-ACP (n-C10:0ACP) + H+ + Malonyl-[acyl-carrier protein] => 3-Oxododecanoyl-[acyl-carrier protein] + Acyl carrier protein + CO2 in the cytosol. 3-oxoacyl-[acyl-carrier-protein] synthase (n-C12:0) (EC 2.3.1.86), encoded by WP_091543928.1 or WP_091549139.1.
- 3-Oxododecanoyl-[acyl-carrier protein] + H+ + NADPH <=> (R)-3-Hydroxydodecanoyl-[acyl-carrier protein] + NADP+ in the cytosol. 3-oxoacyl-[acyl-carrier-protein] reductase (n-C12:0) (EC 2.3.1.86), encoded by WP_091548448.1 or WP_091549248.1.
- (R)-3-Hydroxydodecanoyl-[acyl-carrier protein] => H2O + Trans-Dodec-2-enoyl-[acyl-carrier protein] in the cytosol. 3-hydroxyacyl-[acyl-carrier-protein] dehydratase (n-C12:0) (EC 4.2.1.59), no gene assigned.
- H+ + NADH + Trans-Dodec-2-enoyl-[acyl-carrier protein] => Dodecanoyl-ACP (n-C12:0ACP) + NAD+ in the cytosol. Enoyl-[acyl-carrier-protein] reductase (NADH) (n-C12:0) (EC 2.3.1.-), encoded by WP_091540926.1.
- Dodecanoyl-ACP (n-C12:0ACP) + H+ + Malonyl-[acyl-carrier protein] => 3-Oxotetradecanoyl-[acyl-carrier protein] + Acyl carrier protein + CO2 in the cytosol. 3-oxoacyl-[acyl-carrier-protein] synthase (n-C14:0) (EC 2.3.1.86), encoded by WP_091543928.1 or WP_091549139.1.
- 3-Oxotetradecanoyl-[acyl-carrier protein] + H+ + NADPH <=> (R)-3-Hydroxytetradecanoyl-[acyl-carrier protein] + NADP+ in the cytosol. 3-oxoacyl-[acyl-carrier-protein] reductase (n-C14:0) (EC 2.3.1.86), encoded by WP_091548448.1 or WP_091549248.1.
- (R)-3-Hydroxytetradecanoyl-[acyl-carrier protein] => H2O + Trans-Tetradec-2-enoyl-[acyl-carrier protein] in the cytosol. 3-hydroxyacyl-[acyl-carrier-protein] dehydratase (n-C14:0) (EC 4.2.1.59), no gene assigned.
- H+ + NADH + Trans-Tetradec-2-enoyl-[acyl-carrier protein] => Myristoyl-ACP (n-C14:0ACP) + NAD+ in the cytosol. Enoyl-[acyl-carrier-protein] reductase (NADH) (n-C14:0) (EC 2.3.1.-), encoded by WP_091540926.1.
- H+ + Malonyl-[acyl-carrier protein] + Myristoyl-ACP (n-C14:0ACP) => 3-Oxohexadecanoyl-[acyl-carrier protein] + Acyl carrier protein + CO2 in the cytosol. 3-oxoacyl-[acyl-carrier-protein] synthase (n-C16:0) (EC 2.3.1.86), encoded by WP_091543928.1 or WP_091549139.1.
- 3-Oxohexadecanoyl-[acyl-carrier protein] + H+ + NADPH <=> R-3-hydroxypalmitoyl-[acyl-carrier protein] + NADP+ in the cytosol. 3-oxoacyl-[acyl-carrier-protein] reductase (n-C16:0) (EC 2.3.1.86), encoded by WP_091548448.1 or WP_091549248.1.
- R-3-hydroxypalmitoyl-[acyl-carrier protein] => H2O + Trans-Hexadec-2-enoyl-[acyl-carrier protein] in the cytosol. 3-hydroxyacyl-[acyl-carrier-protein] dehydratase (n-C16:0) (EC 4.2.1.59), no gene assigned.
- H+ + NADH + Trans-Hexadec-2-enoyl-[acyl-carrier protein] => NAD+ + Palmitoyl-ACP (n-C16:0ACP) in the cytosol. Enoyl-[acyl-carrier-protein] reductase (NADH) (n-C16:0) (EC 1.3.1.9), encoded by WP_091540926.1.
- H+ + Malonyl-[acyl-carrier protein] + Palmitoyl-ACP (n-C16:0ACP) => 3-Oxooctadecanoyl-[acyl-carrier protein] + Acyl carrier protein + CO2 in the cytosol. 3-oxoacyl-[acyl-carrier-protein] synthase (n-C18:0) (EC 2.3.1.41), encoded by WP_091543928.1 or WP_091549139.1.
- 3-Oxooctadecanoyl-[acyl-carrier protein] + H+ + NADPH <=> (R)-3-Hydroxyoctadecanoyl-[acyl-carrier protein] + NADP+ in the cytosol. 3-oxoacyl-[acyl-carrier-protein] reductase (n-C18:0) (EC 1.1.1.100), encoded by WP_091548448.1 or WP_091549248.1.
- (R)-3-Hydroxyoctadecanoyl-[acyl-carrier protein] => H2O + Trans-octadec-2-enoyl-[acyl-carrier protein] in the cytosol. 3-hydroxyacyl-[acyl-carrier-protein] dehydratase (n-C18:0) (EC 4.2.1.61), no gene assigned.
- H+ + NADH + Trans-octadec-2-enoyl-[acyl-carrier protein] => NAD+ + Octadecanoyl-ACP (n-C18:0ACP) in the cytosol. Enoyl-[acyl-carrier-protein] reductase (NADH) (n-C18:0) (EC 1.3.1.9), encoded by WP_091540926.1.
- H+ + NADPH + Trans-octadec-2-enoyl-[acyl-carrier protein] => NADP+ + Octadecanoyl-ACP (n-C18:0ACP) in the cytosol. Enoyl-[acyl-carrier-protein] reductase (NADPH) (n-C18:0) (EC 1.3.1.10), encoded by WP_091540926.1.
- Acyl carrier protein + ATP + Octadecenoate (n-C18:1) => AMP + Cis-octadec-11-enoyl-[acyl-carrier protein] (n-C18:1) + Diphosphate in the cytosol. Acyl-[acyl-carrier-protein] synthetase  (n-C18:1), no gene assigned.
- Acyl carrier protein + ATP + Decanoate (n-C10:0) => AMP + Decanoyl-ACP (n-C10:0ACP) + Diphosphate in the cytosol. Acyl-[acyl-carrier-protein] synthetase  (n-C10:0) (EC 6.2.1.20), no gene assigned.
- Decanoyl-ACP (n-C10:0ACP) + H2O => Acyl carrier protein + Decanoate (n-C10:0) + H+ in the cytosol. Fatty-acyl-ACP hydrolase (EC 3.1.2.21), encoded by WP_091546087.1.
- Acyl carrier protein + ATP + Octanoate (n-C8:0) => AMP + Octanoyl-ACP (n-C8:0ACP) + Diphosphate in the cytosol. Acyl-[acyl-carrier-protein] synthetase  (n-C8:0) (EC 6.2.1.), no gene assigned.
- H2O + Octanoyl-ACP (n-C8:0ACP) => Acyl carrier protein + H+ + Octanoate (n-C8:0) in the cytosol. Fatty-acyl-ACP hydrolase (EC 3.1.2.21), encoded by WP_091546087.1.
- H2O + Palmitoyl-ACP (n-C16:0ACP) => Acyl carrier protein + H+ + Hexadecanoate (n-C16:0) in the cytosol. Fatty-acyl-ACP hydrolase (EC 3.1.2.14), encoded by WP_091546087.1.
- H+ + NADPH + Trans-Hexadec-2-enoyl-[acyl-carrier protein] => NADP+ + Palmitoyl-ACP (n-C16:0ACP) in the cytosol. Enoyl-[acyl-carrier-protein] reductase (NADPH) (n-C16:0) (EC 1.3.1.10), encoded by WP_091540926.1.
- H2O + Myristoyl-ACP (n-C14:0ACP) => Acyl carrier protein + H+ + Tetradecanoate (n-C14:0) in the cytosol. Fatty-acyl-ACP hydrolase (EC 3.1.2.14), encoded by WP_091546087.1.
- H+ + NADPH + Trans-Tetradec-2-enoyl-[acyl-carrier protein] => Myristoyl-ACP (n-C14:0ACP) + NADP+ in the cytosol. Enoyl-[acyl-carrier-protein] reductase (NADPH) (n-C14:0) (EC 2.3.1.86), encoded by WP_091540926.1.
- Dodecanoyl-ACP (n-C12:0ACP) + H2O => Acyl carrier protein + Dodecanoate (n-C12:0) + H+ in the cytosol. Fatty-acyl-ACP hydrolase (EC 3.1.2.21), encoded by WP_091546087.1.
- H+ + NADPH + Trans-Dodec-2-enoyl-[acyl-carrier protein] => Dodecanoyl-ACP (n-C12:0ACP) + NADP+ in the cytosol. Enoyl-[acyl-carrier-protein] reductase (NADPH) (n-C12:0) (EC 2.3.1.86), encoded by WP_091540926.1.
- H+ + NADPH + Trans-Dec-2-enoyl-[acyl-carrier protein] => Decanoyl-ACP (n-C10:0ACP) + NADP+ in the cytosol. Enoyl-[acyl-carrier-protein] reductase (NADPH) (n-C10:0) (EC 2.3.1.86), encoded by WP_091540926.1.
- Trans-Dec-2-enoyl-[acyl-carrier protein] <=> Cis-dec-3-enoyl-[acyl-carrier protein] (n-C10:1) in the cytosol. Trans-2-decenoyl-ACP isomerase, no gene assigned.
- Cis-dec-3-enoyl-[acyl-carrier protein] (n-C10:1) + H+ + Malonyl-[acyl-carrier protein] => 3-oxo-cis-dodec-5-enoyl-[acyl-carrier protein] + Acyl carrier protein + CO2 in the cytosol. 3-oxoacyl-[acyl-carrier-protein] synthase (n-C12:1) (EC 2.3.1.41), encoded by WP_091543928.1 or WP_091549139.1.
- 3-oxo-cis-dodec-5-enoyl-[acyl-carrier protein] + H+ + NADPH => (R)-3-hydroxy-cis-dodec-5-enoyl-[acyl-carrier protein] + NADP+ in the cytosol. 3-oxoacyl-[acyl-carrier-protein] reductase (n-C12:1) (EC 1.1.1.100), encoded by WP_091548448.1 or WP_091549248.1.
- (R)-3-hydroxy-cis-dodec-5-enoyl-[acyl-carrier protein] => H2O + Trans-3-cis-5-dodecenoyl-[acyl-carrier protein] in the cytosol. 3-hydroxyacyl-[acyl-carrier-protein] dehydratase (n-C12:1) (EC 4.2.1.61), no gene assigned.
- H+ + NADH + Trans-3-cis-5-dodecenoyl-[acyl-carrier protein] => Cis-dodec-5-enoyl-[acyl-carrier protein] (n-C12:1) + NAD+ in the cytosol. Enoyl-[acyl-carrier-protein] reductase (NADH) (n-C12:1) (EC 1.3.1.9), encoded by WP_091540926.1.
- Cis-dodec-5-enoyl-[acyl-carrier protein] (n-C12:1) + H+ + Malonyl-[acyl-carrier protein] => 3-oxo-cis-myristol-7-eoyl-[acyl-carrier protein] + Acyl carrier protein + CO2 in the cytosol. 3-oxoacyl-[acyl-carrier-protein] synthase (n-C14:1) (EC 2.3.1.41), encoded by WP_091543928.1 or WP_091549139.1.
- 3-oxo-cis-myristol-7-eoyl-[acyl-carrier protein] + H+ + NADPH => (R)-3-hydroxy-cis-myristol-7-eoyl-[acyl-carrier protein] + NADP+ in the cytosol. 3-oxoacyl-[acyl-carrier-protein] reductase (n-C14:1) (EC 1.1.1.100), encoded by WP_091548448.1 or WP_091549248.1.
- (R)-3-hydroxy-cis-myristol-7-eoyl-[acyl-carrier protein] => H2O + Trans-3-cis-7-myristoleoyl-[acyl-carrier protein] in the cytosol. 3-hydroxyacyl-[acyl-carrier-protein] dehydratase (n-C14:1) (EC 4.2.1.61), no gene assigned.
- H+ + NADH + Trans-3-cis-7-myristoleoyl-[acyl-carrier protein] => NAD+ + Cis-tetradec-7-enoyl-[acyl-carrier protein] (n-C14:1) in the cytosol. Enoyl-[acyl-carrier-protein] reductase (NADH) (n-C14:1) (EC 1.3.1.9), encoded by WP_091540926.1.
- H+ + Malonyl-[acyl-carrier protein] + Cis-tetradec-7-enoyl-[acyl-carrier protein] (n-C14:1) => 3-oxo-cis-palm-9-eoyl-[acyl-carrier protein] + Acyl carrier protein + CO2 in the cytosol. 3-oxoacyl-[acyl-carrier-protein] synthase (n-C16:1) (EC 2.3.1.41), encoded by WP_091543928.1 or WP_091549139.1.
- 3-oxo-cis-palm-9-eoyl-[acyl-carrier protein] + H+ + NADPH => (R)-3-hydroxy-cis-palm-9-eoyl-[acyl-carrier protein] + NADP+ in the cytosol. 3-oxoacyl-[acyl-carrier-protein] reductase (n-C16:1) (EC 1.1.1.100), encoded by WP_091548448.1 or WP_091549248.1.
- (R)-3-hydroxy-cis-palm-9-eoyl-[acyl-carrier protein] => H2O + Trans-3-cis-9-palmitoleoyl-[acyl-carrier protein] in the cytosol. 3-hydroxyacyl-[acyl-carrier-protein] dehydratase (n-C16:1) (EC 4.2.1.61), no gene assigned.
- H+ + NADH + Trans-3-cis-9-palmitoleoyl-[acyl-carrier protein] => Cis-hexadec-9-enoyl-[acyl-carrier protein] (n-C16:1) + NAD+ in the cytosol. Enoyl-[acyl-carrier-protein] reductase (NADH) (n-C16:1) (EC 1.3.1.9), encoded by WP_091540926.1.
- H+ + Cis-hexadec-9-enoyl-[acyl-carrier protein] (n-C16:1) + Malonyl-[acyl-carrier protein] => 3-oxo-cis-vacc-11-enoyl-[acyl-carrier protein] + Acyl carrier protein + CO2 in the cytosol. 3-oxoacyl-[acyl-carrier-protein] synthase (n-C18:1) (EC 2.3.1.179), encoded by WP_091543928.1 or WP_091549139.1.
- 3-oxo-cis-vacc-11-enoyl-[acyl-carrier protein] + H+ + NADPH => (R)-3-hydroxy-cis-vacc-11-enoyl-[acyl-carrier protein] + NADP+ in the cytosol. 3-oxoacyl-[acyl-carrier-protein] reductase (n-C18:1) (EC 1.1.1.100), encoded by WP_091548448.1 or WP_091549248.1.
- (R)-3-hydroxy-cis-vacc-11-enoyl-[acyl-carrier protein] => H2O + Trans-3-cis-11-vacceoyl-[acyl-carrier protein] in the cytosol. 3-hydroxyacyl-[acyl-carrier-protein] dehydratase (n-C18:1) (EC 4.2.1.61), no gene assigned.
- H+ + NADH + Trans-3-cis-11-vacceoyl-[acyl-carrier protein] => NAD+ + Cis-octadec-11-enoyl-[acyl-carrier protein] (n-C18:1) in the cytosol. Enoyl-[acyl-carrier-protein] reductase (NADH) (n-C18:1) (EC 1.3.1.9), encoded by WP_091540926.1.
- H+ + NADPH + Trans-3-cis-11-vacceoyl-[acyl-carrier protein] => NADP+ + Cis-octadec-11-enoyl-[acyl-carrier protein] (n-C18:1) in the cytosol. Enoyl-[acyl-carrier-protein] reductase (NADPH) (n-C18:1) (EC 1.3.1.10), encoded by WP_091540926.1.
- H2O + Cis-hexadec-9-enoyl-[acyl-carrier protein] (n-C16:1) => Acyl carrier protein + H+ + Hexadecenoate (n-C16:1) in the cytosol. Fatty-acyl-ACP hydrolase (EC 3.1.2.14), encoded by WP_091546087.1.
- H+ + NADPH + Trans-3-cis-9-palmitoleoyl-[acyl-carrier protein] => Cis-hexadec-9-enoyl-[acyl-carrier protein] (n-C16:1) + NADP+ in the cytosol. Enoyl-[acyl-carrier-protein] reductase (NADPH) (n-C16:1) (EC 1.3.1.10), encoded by WP_091540926.1.
- H2O + Cis-tetradec-7-enoyl-[acyl-carrier protein] (n-C14:1) => Acyl carrier protein + H+ + Tetradecenoate (n-C14:1) in the cytosol. Fatty-acyl-ACP hydrolase (EC 3.1.2.14), encoded by WP_091546087.1.
- H+ + NADPH + Trans-3-cis-7-myristoleoyl-[acyl-carrier protein] => NADP+ + Cis-tetradec-7-enoyl-[acyl-carrier protein] (n-C14:1) in the cytosol. Enoyl-[acyl-carrier-protein] reductase (NADPH) (n-C14:1) (EC 1.3.1.10), encoded by WP_091540926.1.
- H+ + NADPH + Trans-3-cis-5-dodecenoyl-[acyl-carrier protein] => Cis-dodec-5-enoyl-[acyl-carrier protein] (n-C12:1) + NADP+ in the cytosol. Enoyl-[acyl-carrier-protein] reductase (NADPH) (n-C12:1) (EC 1.3.1.10), encoded by WP_091540926.1.
- H+ + NADPH + Trans-Oct-2-enoyl-[acyl-carrier protein] => NADP+ + Octanoyl-ACP (n-C8:0ACP) in the cytosol. Enoyl-[acyl-carrier-protein] reductase (NADPH) (n-C8:0) (EC 2.3.1.86), encoded by WP_091540926.1.
- H+ + NADPH + Trans-Hex-2-enoyl-[acyl-carrier protein] => Hexanoyl-ACP (n-C6:0ACP) + NADP+ in the cytosol. Enoyl-[acyl-carrier-protein] reductase (NADPH) (n-C6:0) (EC 2.3.1.86), encoded by WP_091540926.1.
- But-2-enoyl-[acyl-carrier protein] + H+ + NADPH => Butyryl-ACP (n-C4:0ACP) + NADP+ in the cytosol. Enoyl-[acyl-carrier-protein] reductase (NADPH) (n-C4:0) (EC 2.3.1.86), encoded by WP_091540926.1.
- 2 D-Alanine + ATP <=> ADP + D-Alanyl-D-alanine + H+ + Phosphate in the cytosol. D-alanine-D-alanine ligase (reversible) (EC 6.3.2.4), encoded by WP_091545906.1.
- D-Alanyl-D-alanine + ATP + UDP-N-acetylmuramoyl-L-alanyl-D-gamma-glutamyl-meso-2,6-diaminopimelate => ADP + H+ + Phosphate + UDP-N-acetylmuramoyl-L-alanyl-D-glutamyl-meso-2,6-diaminopimeloyl-D-alanyl-D-alanine in the cytosol. UDP-N-acetylmuramoyl-L-alanyl-D-glutamyl-meso-2,6-diaminopimeloyl-D-alanyl-D-alanine synthetase (EC 6.3.2.10), encoded by WP_091548700.1.
- Undecaprenyl phosphate + UDP-N-acetylmuramoyl-L-alanyl-D-glutamyl-meso-2,6-diaminopimeloyl-D-alanyl-D-alanine => Undecaprenyl-diphospho-N-acetylmuramoyl-L-alanyl-D-glutamyl-meso-2,6-diaminopimeloyl-D-alanyl-D-alanine + UMP in the cytosol. Phospho-N-acetylmuramoyl-pentapeptide-transferase (meso-2,6-diaminopimelate) (EC 2.7.8.13), encoded by WP_091547088.1.
- UDP-N-acetyl-D-glucosamine + Undecaprenyl-diphospho-N-acetylmuramoyl-L-alanyl-D-glutamyl-meso-2,6-diaminopimeloyl-D-alanyl-D-alanine => H+ + Undecaprenyl-diphospho-N-acetylmuramoyl-(N-acetylglucosamine)-L-ala-D-glu-meso-2,6-diaminopimeloyl-D-ala-D-ala + UDP in the cytosol. UDP-N-acetylglucosamine-N-acetylmuramyl-(pentapeptide)pyrophosphoryl-undecaprenol N-acetylglucosamine transferase (EC 2.4.1.227), encoded by WP_091547073.1.
- Ethanolamine => Acetaldehyde + Ammonium in the cytosol. Ethanolamine ammonia-lyase (EC 4.3.1.7), encoded by WP_091540799.1 and WP_091541098.1.
- ATP [cytosol] + CoA [cytosol] + Decanoate (n-C10:0) [periplasm] + H+ [periplasm] => AMP [cytosol] + Decanoyl-CoA (n-C10:0CoA) [cytosol] + H+ [cytosol] + Diphosphate [cytosol]. Fatty-acid-CoA ligase (decanoate transport via vectoral Co-A coupling), encoded by WP_091548429.1 or WP_091549244.1.
- ATP [cytosol] + CoA [cytosol] + Dodecanoate (n-C12:0) [periplasm] + H+ [periplasm] => AMP [cytosol] + Dodecanoyl-CoA (n-C12:0CoA) [cytosol] + H+ [cytosol] + Diphosphate [cytosol]. Fatty-acid-CoA ligase (dodecanoate transport via vectoral Co-A coupling), encoded by WP_091548429.1 or WP_091549244.1.
- ATP [cytosol] + CoA [cytosol] + H+ [periplasm] + Tetradecanoate (n-C14:0) [periplasm] => AMP [cytosol] + H+ [cytosol] + Diphosphate [cytosol] + Tetradecanoyl-CoA (n-C14:0CoA) [cytosol]. Fatty-acid-CoA ligase (tetradecanoate transport via vectoral Co-A coupling), encoded by WP_091548429.1 or WP_091549244.1.
- H2O + Tetradecanoyl-CoA (n-C14:0CoA) => CoA + H+ + Tetradecanoate (n-C14:0) in the cytosol. Fatty-acid-CoA thioesterase (tetradecanoate) (EC 3.1.2.2), encoded by WP_091545715.1.
- ATP [cytosol] + CoA [cytosol] + H+ [periplasm] + Tetradecenoate (n-C14:1) [periplasm] => AMP [cytosol] + H+ [cytosol] + Diphosphate [cytosol] + Tetradecenoyl-CoA (n-C14:1CoA) [cytosol]. Fatty-acid-CoA ligase (tetradecenoate transport via vectoral Co-A coupling), encoded by WP_091548429.1 or WP_091549244.1.
- ATP [cytosol] + CoA [cytosol] + H+ [periplasm] + Hexadecanoate (n-C16:0) [periplasm] => AMP [cytosol] + H+ [cytosol] + Palmitoyl-CoA (n-C16:0CoA) [cytosol] + Diphosphate [cytosol]. Fatty-acid-CoA ligase (hexadecanoate transport via vectoral Co-A coupling), encoded by WP_091548429.1 or WP_091549244.1.
- H2O + Palmitoyl-CoA (n-C16:0CoA) => CoA + H+ + Hexadecanoate (n-C16:0) in the cytosol. Fatty-acid-CoA thioesterase (hexadecanoate) (EC 3.1.2.22), encoded by WP_091545715.1.
- ATP [cytosol] + CoA [cytosol] + H+ [periplasm] + Hexadecenoate (n-C16:1) [periplasm] => AMP [cytosol] + H+ [cytosol] + Hexadecenoyl-CoA (n-C16:1CoA) [cytosol] + Diphosphate [cytosol]. Fatty-acid-CoA ligase (hexadecenoate transport via vectoral Co-A coupling), encoded by WP_091548429.1 or WP_091549244.1.
- H2O + Hexadecenoyl-CoA (n-C16:1CoA) => CoA + H+ + Hexadecenoate (n-C16:1) in the cytosol. Fatty-acid-CoA thioesterase (hexadecenoate), encoded by WP_091545715.1.
- ATP [cytosol] + CoA [cytosol] + H+ [periplasm] + Octadecanoate (n-C18:0) [periplasm] => AMP [cytosol] + H+ [cytosol] + Diphosphate [cytosol] + Stearoyl-CoA (n-C18:0CoA) [cytosol]. Fatty-acid-CoA ligase (octadecanoate transport via vectoral Co-A coupling), encoded by WP_091548429.1 or WP_091549244.1.
- ATP [cytosol] + CoA [cytosol] + H+ [periplasm] + Octadecenoate (n-C18:1) [periplasm] => AMP [cytosol] + H+ [cytosol] + Octadecenoyl-CoA (n-C18:1CoA) [cytosol] + Diphosphate [cytosol]. Fatty-acid-CoA ligase (octadecenoate transport via vectoral Co-A coupling), encoded by WP_091548429.1 or WP_091549244.1.
- H2O + Octadecenoyl-CoA (n-C18:1CoA) => CoA + H+ + Octadecenoate (n-C18:1) in the cytosol. Fatty-acid-CoA thioesterase (octadecenoate), no gene assigned.
- ATP [cytosol] + CoA [cytosol] + H+ [periplasm] + Hexanoate (n-C6:0) [periplasm] => AMP [cytosol] + H+ [cytosol] + Hexanoyl-CoA (n-C6:0CoA) [cytosol] + Diphosphate [cytosol]. Fatty-acid-CoA ligase (hexanoate transport via vectoral Co-A coupling), encoded by WP_091548429.1 or WP_091549244.1.
- ATP [cytosol] + CoA [cytosol] + H+ [periplasm] + Octanoate (n-C8:0) [periplasm] => AMP [cytosol] + H+ [cytosol] + Octanoyl-CoA (n-C8:0CoA) [cytosol] + Diphosphate [cytosol]. Fatty-acid-CoA ligase (octanoate transport via vectoral Co-A coupling), encoded by WP_091548429.1 or WP_091549244.1.
- Acetyl-CoA + D-Glucosamine 1-phosphate => N-Acetyl-D-glucosamine 1-phosphate + CoA + H+ in the cytosol. Glucosamine-1-phosphate N-acetyltransferase (EC 2.3.1.157), encoded by WP_091542554.1 or WP_091545753.1 or WP_091548776.1.
- N-Acetyl-D-glucosamine 1-phosphate + H+ + UTP => Diphosphate + UDP-N-acetyl-D-glucosamine in the cytosol. UDP-N-acetylglucosamine diphosphorylase (EC 2.7.7.23), encoded by WP_091542554.1 or WP_091545753.1 or WP_091548776.1.
- Phosphoenolpyruvate + UDP-N-acetyl-D-glucosamine => Phosphate + UDP-N-acetyl-3-O-(1-carboxyvinyl)-D-glucosamine in the cytosol. UDP-N-acetylglucosamine 1-carboxyvinyltransferase (EC 2.5.1.7), encoded by WP_091539693.1.
- H+ + NADPH + UDP-N-acetyl-3-O-(1-carboxyvinyl)-D-glucosamine => NADP+ + UDP-N-acetylmuramate in the cytosol. UDP-N-acetylenolpyruvoylglucosamine reductase (EC 1.3.1.98), encoded by WP_091538221.1.
- L-Alanine + ATP + UDP-N-acetylmuramate => ADP + H+ + Phosphate + UDP-N-acetylmuramoyl-L-alanine in the cytosol. UDP-N-acetylmuramoyl-L-alanine synthetase (EC 6.3.2.8), encoded by WP_091540268.1.
- ATP + D-Glutamate + UDP-N-acetylmuramoyl-L-alanine => ADP + H+ + Phosphate + UDP-N-acetylmuramoyl-L-alanyl-D-glutamate in the cytosol. UDP-N-acetylmuramoyl-L-alanyl-D-glutamate synthetase (EC 6.3.2.9), no gene assigned.
- Meso-2,6-Diaminoheptanedioate + ATP + UDP-N-acetylmuramoyl-L-alanyl-D-glutamate => ADP + H+ + Phosphate + UDP-N-acetylmuramoyl-L-alanyl-D-gamma-glutamyl-meso-2,6-diaminopimelate in the cytosol. UDP-N-acetylmuramoyl-L-alanyl-D-glutamyl-meso-2,6-diaminopimelate synthetase (EC 6.3.2.13), encoded by WP_091547096.1.
- CTP + D-Glucose 1-phosphate + H+ <=> Diphosphate + CDP-glucose in the cytosol. Alpha-D-glucose cytidylyltransferase (EC 2.7.7.33), encoded by WP_091545327.1.
- CDP-glucose => H2O + CDP-4-dehydro-6-deoxy-D-glucose in the cytosol. CDP glucose 4 6 dehydratase (EC 4.2.1.45), no gene assigned.
- H+ + NADH + CDP-4-dehydro-6-deoxy-D-glucose => H2O + NAD+ + CDP-4-dehydro-3-6-dideoxy-D-glucose in the cytosol. CDP 4 dehydro 6 deoxyglucose reductase, no gene assigned.
- H+ + NADH + CDP-4-dehydro-3-6-dideoxy-D-glucose => NAD+ + CDP-abequose in the cytosol. CDP abequose synthase, no gene assigned.
- DTTP + D-Glucose 1-phosphate + H+ => DTDPglucose + Diphosphate in the cytosol. Glucose-1-phosphate thymidylyltransferase (EC 2.7.7.24), encoded by WP_091540537.1 or WP_091545327.1 or WP_091549041.1.
- DTDPglucose => DTDP-4-dehydro-6-deoxy-D-glucose + H2O in the cytosol. DTDPglucose 4,6-dehydratase (EC 4.2.1.46), encoded by WP_091545325.1 or WP_091548079.1.
- DTDP-4-dehydro-6-deoxy-D-glucose => DTDP-4-dehydro-6-deoxy-L-mannose in the cytosol. DTDP-4-dehydrorhamnose 3,5-epimerase (EC 5.1.3.13), encoded by WP_091540534.1.
- DTDP-4-dehydro-6-deoxy-L-mannose + H+ + NADPH => DTDP-L-rhamnose + NADP+ in the cytosol. DTDP-4-dehydrorhamnose reductase (EC 1.1.1.133), encoded by WP_091543745.1.
- D-Glucose 1-phosphate + H+ + UTP => Diphosphate + UDPglucose in the cytosol. UTP-glucose-1-phosphate uridylyltransferase (irreversible) (EC 2.7.7.9), encoded by WP_091542554.1.
- H2O + 2 NAD+ + UDPglucose => 3 H+ + 2 NADH + UDP-D-glucuronate in the cytosol. UDPglucose 6-dehydrogenase (EC 1.1.1.22), encoded by WP_091544959.1.
- D-Fructose 6-phosphate + L-Glutamine => D-Glucosamine 6-phosphate + L-Glutamate in the cytosol. Glutamine-fructose-6-phosphate transaminase (EC 2.6.1.16), encoded by WP_091541210.1.
- D-Glucosamine 1-phosphate <=> D-Glucosamine 6-phosphate in the cytosol. Phosphoglucosamine mutase (EC 5.4.2.10), no gene assigned.
- GDP + H+ + D-Mannose 1-phosphate => GDP-D-mannose + Phosphate in the cytosol. Mannose-1-phosphate guanylyltransferase (GDP) (EC 2.7.7.22), encoded by WP_091546255.1 or WP_091548470.1.
- H2O + 1D-myo-Inositol 1-phosphate => Myo-Inositol + Phosphate in the cytosol. Myo-inositol 1-phosphatase (EC 3.1.3.25), encoded by WP_091545947.1.
- Acetyl-CoA + Undecaprenyl diphosphate galactose-rhamnose-mannose-abequose => CoA + Undecaprenyl diphosphate galactose-rhamnose-mannose-abequose-acetyl in the cytosol. O-antigen Acetyl-Transferase, no gene assigned.
- H2O + Undecaprenyl diphosphate => H+ + Phosphate + Undecaprenyl phosphate in the cytosol. Undecaprenyl-diphosphatase, encoded by WP_091541616.1 or WP_091543969.1.
- Undecaprenyl phosphate + Uridine 5''-diphospho-{beta}-4-deoxy-4-amino-L-arabinose => Undecaprenyl phosphate-4-amino-4-deoxy-L-arabinose + UDP in the cytosol. Undecaprenyl phosphate 4-amino-4-deoxy L-arabinose synthase, encoded by WP_091549277.1.
- H2O + Undecaprenyl diphosphate => H+ + Phosphate + Undecaprenyl phosphate in the extracellular space. Undecaprenyl-diphosphatase (periplasm), encoded by WP_091543969.1.

Genes: WP_091548448.1, WP_091549248.1, WP_091543928.1, WP_091549139.1, WP_091545906.1, WP_091540926.1, WP_091540799.1, WP_091541098.1, WP_091546087.1, WP_091545715.1, WP_091548429.1, WP_091549244.1, WP_091542554.1, WP_091545753.1, WP_091548776.1, WP_091545327.1, WP_091540537.1, WP_091549041.1, WP_091541210.1, WP_091546255.1, WP_091548470.1, WP_091545947.1, WP_091547088.1, WP_091540534.1, WP_091543745.1, WP_091545325.1, WP_091548079.1, WP_091547096.1, WP_091539693.1, WP_091547073.1, WP_091540268.1, WP_091538221.1, WP_091541616.1, WP_091543969.1, WP_091544959.1, WP_091548700.1, WP_091549277.1

Subsystem: Cell Envelope Biosynthesis